Starch and sucrose metabolism in Arsenicicoccus sp. oral taxon 190
Subsystem of KBase model GCF_001189535.1, a genome-scale metabolic model of Arsenicicoccus sp. oral taxon 190. It holds 16 reactions and 14 genes.
The model file names no subsystems; reactions are grouped by the subsystem or pathway that their identifiers have in BiGG, VMH, KEGG or MetaCyc, so a group may be only a fragment of its pathway.

reaction | equation | compartment | EC | gene rule | PMID
rxn00020_c0: cellobiose glucohydrolase | H2O + CELB -> 2 beta-D-Glucose | cytosol | 3.2.1.21 | ADJ73_RS10510 | -
rxn02004_c0: Trehalose-6-phosphate phosphohydrolase | H2O + Trehalose 6-phosphate -> Phosphate + TRHL | cytosol | 3.1.3.12 | ADJ73_RS01160 | -
rxn01134_c0: Maltose alpha-D-glucosylmutase | Maltose <-> TRHL | cytosol | 5.4.99.16 | ADJ73_RS15910 and ADJ73_RS15485 | -
rxn01966_c0: alpha,alpha-Trehalose:orthophosphate beta-D-glucosyltransferase | Phosphate + TRHL <-> D-Glucose + beta-D-Glucose 1-phosphate | cytosol | 2.4.1.64 | ADJ73_RS02125 | -
rxn08127_c0: Amylomaltase (maltotetraose) | Maltose + Maltotetraose <-> D-Glucose + Maltopentaose | cytosol | 2.4.1.25, 2.4.1.8, 3.2.1.20 | ADJ73_RS09635 | -
rxn01132_c0: Maltose:phosphate 1-beta-D-glucosyltransferase | Phosphate + Maltose <-> D-Glucose + beta-D-Glucose 1-phosphate | cytosol | 2.4.1.8 | ADJ73_RS02125 | -
rxn08128_c0: Amylomaltase (maltopentaose) | Maltose + Maltopentaose <-> D-Glucose + Maltohexaose | cytosol | 2.4.1.25, 2.4.1.8, 3.2.1.20 | ADJ73_RS09635 | -
rxn08126_c0: Amylomaltase (maltotriose) | Maltose + Amylotriose <-> D-Glucose + Maltotetraose | cytosol | 2.4.1.25, 2.4.1.8, 3.2.1.20 | ADJ73_RS09635 | -
rxn05746_c0: Maltodextrin glucosidase (maltotriose) | H2O + Amylotriose <-> D-Glucose + Maltose | cytosol | 2.4.1.8, 3.2.1.20 | ADJ73_RS12950 | -
rxn00022_c0: maltose glucohydrolase | H2O + Maltose -> 2 D-Glucose | cytosol | 3.2.1.20 | ADJ73_RS12950 or ADJ73_RS09620 or ADJ73_RS08175 | -
rxn01967_c0: beta-D-Glucose 1-phosphate 1,6-phosphomutase | beta-D-Glucose 1-phosphate <-> beta-D-Glucose 6-phosphate | cytosol | 5.4.2.6 | ADJ73_RS02120 | -
rxn02760_c0: Sucrose 6-phosphate fructohydrolase | H2O + 6-Phosphosucrose <-> D-glucose-6-phosphate + D-Fructose | cytosol | 3.2.1.26 | ADJ73_RS10395 | -
rxn00577_c0: sucrose:phosphate alpha-D-glucosyltransferase | Phosphate + Sucrose <-> D-Fructose + Glucose-1-phosphate | cytosol | 2.4.1.7 | ADJ73_RS06670 | -
rxn00695_c0: ATP:alpha-D-glucose-1-phosphate adenylyltransferase | ATP + Glucose-1-phosphate <-> PPi + ADPglucose | cytosol | 2.7.7.27 | ADJ73_RS12870 | -
rxn00702_c0: CTP:alpha-D-glucose-1-phosphate cytidylyltransferase | CTP + Glucose-1-phosphate <-> PPi + CDP-glucose | cytosol | 2.7.7.33 | ADJ73_RS01635 | -
rxn00222_c0: cellobiose glucohydrolase | H2O + CELB -> 2 D-Glucose | cytosol | 3.2.1.21, 3.2.1.74 | ADJ73_RS10510 | -

Genes: ADJ73_RS12950, ADJ73_RS09620, ADJ73_RS08175, ADJ73_RS09635, ADJ73_RS15910, ADJ73_RS15485, ADJ73_RS12870, ADJ73_RS02125, ADJ73_RS10510, ADJ73_RS01160, ADJ73_RS02120, ADJ73_RS10395, ADJ73_RS01635, ADJ73_RS06670